EMBL GEMs Heliobacterium modesticaldum Ice1 Ice1 ATCC 51547: Valine, leucine and isoleucine degradation
Organism: Heliobacterium modesticaldum Ice1 Ice1 ATCC 51547
4 reactions and 2 genes.
The model file names no subsystems; reactions are grouped by the subsystem or pathway that their identifiers have in BiGG, VMH, KEGG or MetaCyc, so a group may be only a fragment of its pathway.

1. 3-hydroxyacyl-CoA dehydratase (3-hydroxyisobutyryl-CoA) (mitochondria), EC 4.2.1.17
   H2O + 2-Methylprop-2-enoyl-CoA => (S)-3-Hydroxyisobutyryl-CoA  (cytosol)

2. 2 Methylprop 2 enoyl CoA  2 Methylbut 2 enoyl CoA, EC 4.2.1.17
   H2O + Trans-2-Methylbut-2-enoyl-CoA <=> (S)-3-Hydroxy-2-methylbutyryl-CoA  (cytosol)

3. 3 hydroxyacyl CoA dehydrogenase  2 Methylacetoacetyl CoA, EC 1.1.1.35
   Nicotinamide adenine dinucleotide + (S)-3-Hydroxy-2-methylbutyryl-CoA <=> H+ + Nicotinamide adenine dinucleotide - reduced + 2-Methyl-3-acetoacetyl-CoA  (cytosol)
   Genes: WP_012281247.1

4. 2-Methylacetyl-CoA thiolase, EC 2.3.1.9
   Coenzyme A + 2-Methyl-3-acetoacetyl-CoA => Acetyl-CoA + Propanoyl-CoA  (cytosol)
   Genes: WP_012281246.1

Genes: WP_012281247.1, WP_012281246.1